A KEGG organism pathway
Organism: Streptomyces roseirectus (Prokaryotes > Bacteria > Actinomycetota > Streptomyces)
Projected from a reference pathway through KEGG orthologs, so not all of it need apply to this organism.

## Reactions
(6Z,9Z,12Z,15Z,18Z,21Z)-Tetracosahexaenoyl-CoA => (2E,6Z,9Z,12Z,15Z,18Z,21Z)-Tetracosaheptaenoyl-CoA. (6Z,9Z,12Z,15Z,18Z,21Z)-Tetracosahexaenoyl-CoA + Oxygen <=> (2E,6Z,9Z,12Z,15Z,18Z,21Z)-Tetracosaheptaenoyl-CoA + Hydrogen peroxide (R07934, EC 1.3.3.6). Catalysed by acyl-CoA oxidase: IAG44_23670, IAG44_35880.
(6Z,9Z,12Z,15Z,18Z)-Tetracosapentaenoyl-CoA => (2E,6Z,9Z,12Z,15Z,18Z)-Tetracosahexaenoyl-CoA. (6Z,9Z,12Z,15Z,18Z)-Tetracosapentaenoyl-CoA + Oxygen <=> (2E,6Z,9Z,12Z,15Z,18Z)-Tetracosahexaenoyl-CoA + Hydrogen peroxide (R07950, EC 1.3.3.6). Catalysed by acyl-CoA oxidase: IAG44_23670, IAG44_35880.
Palmitoyl-CoA => Hexadecanoic acid. Palmitoyl-CoA + H2O <=> CoA + Hexadecanoic acid (R01274, EC 3.1.2.20). Catalysed by acyl-CoA thioesterase II: IAG44_26090, IAG44_34675, IAG44_39485.
Octadecanoyl-[acyl-carrier protein] => Oleoyl-[acyl-carrier protein]. Octadecanoyl-[acyl-carrier protein] + 2 Reduced ferredoxin + Oxygen + 2 H+ <=> Oleoyl-[acyl-carrier protein] + 2 Oxidized ferredoxin + 2 H2O (R03370, EC 1.14.19.2). Catalysed by acyl-[acyl-carrier protein] desaturase: IAG44_34985, IAG44_06365.
Stearoyl-CoA => Oleoyl-CoA. Stearoyl-CoA + 2 Ferrocytochrome b5 + Oxygen + 2 H+ <=> Oleoyl-CoA + 2 Ferricytochrome b5 + 2 H2O (R02222, EC 1.14.19.1). Catalysed by stearoyl-CoA desaturase (Delta-9 desaturase): IAG44_24285, IAG44_41610.
Links Stearoyl-CoA and Oleoyl-CoA. Stearoyl-CoA + NADPH + H+ + Oxygen <=> Oleoyl-CoA + NADP+ + 2 H2O (R12048, EC 1.14.19.-). Catalysed by NADPH-dependent stearoyl-CoA 9-desaturase: IAG44_40115; stearoyl-CoA 9-desaturase NADPH oxidoreductase: IAG44_40110.
Palmitoyl-CoA => Palmitoleoyl-CoA. Palmitoyl-CoA + 2 Ferrocytochrome b5 + Oxygen + 2 H+ <=> Palmitoleoyl-CoA + 2 Ferricytochrome b5 + 2 H2O (R12173, EC 1.14.19.1). Catalysed by stearoyl-CoA desaturase (Delta-9 desaturase): IAG44_24285, IAG44_41610.

This pathway is Biosynthesis of unsaturated fatty acids - Streptomyces roseirectus.
KEGG pathway sroi01040
Class: Metabolism > Lipid metabolism
